# Polyketide sugar unit biosynthesis - Corynebacterium frankenforstense
KEGG pathway cfk00523
Organism: Corynebacterium frankenforstense (Prokaryotes > Bacteria > Actinomycetota > Corynebacterium)
The steps and any description are KEGG's general ones. This genome's genes are matched to them by orthology.
Class: Metabolism > Metabolism of terpenoids and polyketides

dTDP-L-Rha biosynthesis, Glc-1P => dTDP-L-Rha (module M00793, partly present)
(1) D-Glucose 1-phosphate => dTDP-glucose. dTTP + D-Glucose 1-phosphate <=> Diphosphate + dTDP-glucose (R02328, EC 2.7.7.24). Catalysed by glucose-1-phosphate thymidylyltransferase: CFRA_01655.
(2) dTDP-glucose => dTDP-4-oxo-6-deoxy-D-glucose. Reaction R06513. No gene is listed for this step.
(3) dTDP-4-oxo-6-deoxy-D-glucose <=> dTDP-4-dehydro-beta-L-rhamnose (R06514, EC 5.1.3.13). Catalysed by dTDP-4-dehydrorhamnose 3,5-epimerase: CFRA_01650.
(4) dTDP-4-dehydro-beta-L-rhamnose => dTDP-L-rhamnose. dTDP-L-rhamnose + NADP+ <=> dTDP-4-dehydro-beta-L-rhamnose + NADPH + H+ (R02777, EC 1.1.1.133). Catalysed by dTDP-4-dehydrorhamnose reductase: CFRA_02940.
